FMN biosynthesis in Pseudoalteromonas tunicata D2

Class: Cofactor biosynthesis. Proteins placed by automatic annotation (unreviewed entries).

Sub-pathway: FMN from riboflavin (ATP route)
Step 1 of 1: riboflavin kinase (EC 2.7.1.26); FAD synthase (EC 2.7.7.2). Genes: PTD2_11479 (A4C630)
  riboflavin + ATP = FMN + ADP + H(+) [RHEA:14357]
  FMN + ATP + H(+) = FAD + diphosphate [RHEA:17237]
